Pathway: Vitamin B6 metabolism - Kroppenstedtia pulmonis
KEGG pathway kpul00750
Organism: Kroppenstedtia pulmonis (Prokaryotes > Bacteria > Bacilli > Kroppenstedtia)
Derived from the reference map by orthology, which does not show that the pathway is active here.
Only part of this genome's gene assignments is listed here.
Class: Metabolism > Metabolism of cofactors and vitamins

Reactions:
- D-Ribose 5-phosphate + D-Glyceraldehyde 3-phosphate + L-Glutamine => Pyridoxal phosphate. D-Ribose 5-phosphate + D-Glyceraldehyde 3-phosphate + L-Glutamine <=> Pyridoxal phosphate + L-Glutamate + 3 H2O + Orthophosphate (R10089, EC 4.3.3.6). Catalysed by pyridoxal 5'-phosphate synthase pdxS subunit: pdxS (GXN76_13395).
- Pyridoxal => Pyridoxal phosphate. ATP + Pyridoxal <=> ADP + Pyridoxal phosphate (R00174, EC 2.7.1.35). Catalysed by pyridoxine kinase: pdxK (GXN76_00105), thiD (GXN76_01130).
- Pyridoxine => Pyridoxine phosphate. ATP + Pyridoxine <=> ADP + Pyridoxine phosphate (R01909, EC 2.7.1.35). Catalysed by pyridoxine kinase: pdxK, thiD.
- Pyridoxamine => Pyridoxamine phosphate. ATP + Pyridoxamine <=> ADP + Pyridoxamine phosphate (R02493, EC 2.7.1.35). Catalysed by pyridoxine kinase: pdxK, thiD.
